# Amino acid metabolism > biosynthesis > pyruvate family > pyruvate-derived amino acids > ketol-acid reductoisomerase

Organism: Punica granatum
Source: MapMan bin assignment (PLAZA 5.0)

Genes assigned to this bin (1):
- PGR142G4236

Identifier: 4.1.3.2.2
Parent bin: Amino acid metabolism > biosynthesis > pyruvate family > pyruvate-derived amino acids
